Organism: Kingella negevensis. Proteins placed by automatic annotation (unreviewed entries).

Member: phosphogluconate dehydratase (EC 4.2.1.12). Genes: edd (KEBURONENSIS_01805, A0A238HHT1)
  6-phospho-D-gluconate = 2-dehydro-3-deoxy-6-phospho-D-gluconate + H2O [RHEA:17277]

Pathway: Entner-Doudoroff pathway (carbohydrate metabolism) in Kingella negevensis.
